L-arginine biosynthesis in Alpinimonas psychrophila

Class: Amino-acid biosynthesis. Proteins placed by automatic annotation (unreviewed entries).

Sub-pathway: N(2)-acetyl-L-ornithine from L-glutamate
Step 1 of 4: amino-acid N-acetyltransferase (EC 2.3.1.1); glutamate N-acetyltransferase (EC 2.3.1.35). Genes: argJ (FB555_000330, A0A7W3PMV8)
  L-glutamate + acetyl-CoA = N-acetyl-L-glutamate + CoA + H(+) [RHEA:24292]
  N(2)-acetyl-L-ornithine + L-glutamate = N-acetyl-L-glutamate + L-ornithine [RHEA:15349]
Step 2 of 4: acetylglutamate kinase (EC 2.7.2.8). Genes: argB (FB555_000331, A0A7W3JSB2)
  N-acetyl-L-glutamate + ATP = N-acetyl-L-glutamyl 5-phosphate + ADP [RHEA:14629]
Step 3 of 4: N-acetyl-gamma-glutamyl-phosphate reductase (EC 1.2.1.38). Genes: argC (FB555_000329, A0A7W3PNJ0)
  N-acetyl-L-glutamate 5-semialdehyde + phosphate + NADP(+) = N-acetyl-L-glutamyl 5-phosphate + NADPH + H(+) [RHEA:21588]

Sub-pathway: carbamoyl phosphate from bicarbonate
Step 1 of 1: carbamoyl-phosphate synthase (glutamine-hydrolyzing) (EC 6.3.5.5). Genes: carA (FB555_000588, A0A7W3JSX6)
  hydrogencarbonate + L-glutamine + 2 ATP + H2O = carbamoyl phosphate + L-glutamate + 2 ADP + phosphate + 2 H(+) [RHEA:18633]
  L-glutamine + H2O = L-glutamate + NH4(+) [RHEA:15889]
Step 1 of 1: carbamoyl-phosphate synthase (glutamine-hydrolyzing) (EC 6.3.5.5); carbamoyl-phosphate synthase (ammonia) (EC 6.3.4.16). Genes: carB (FB555_000587, A0A7W3JSP4)
  hydrogencarbonate + L-glutamine + 2 ATP + H2O = carbamoyl phosphate + L-glutamate + 2 ADP + phosphate + 2 H(+) [RHEA:18633]
  hydrogencarbonate + NH4(+) + 2 ATP = carbamoyl phosphate + 2 ADP + phosphate + 2 H(+) [RHEA:18029]

Sub-pathway: L-arginine from L-ornithine and carbamoyl phosphate
Step 2 of 3: argininosuccinate synthase (EC 6.3.4.5). Genes: argG (FB555_000333, A0A7W3JSE7)
  L-citrulline + L-aspartate + ATP = 2-(N(omega)-L-arginino)succinate + AMP + diphosphate + H(+) [RHEA:10932]
Step 3 of 3: argininosuccinate lyase (EC 4.3.2.1). Genes: argH (FB555_000334, A0A7W3JS63)
  2-(N(omega)-L-arginino)succinate = fumarate + L-arginine [RHEA:24020]
